Organism: Bos taurus
EC: 2.4.1.17

Function:
UDP-glucuronosyltransferases catalyze phase II biotransformation reactions in which lipophilic substrates are conjugated with glucuronic acid to increase water solubility and enhance excretion. They are of major importance in the conjugation and subsequent elimination of potentially toxic xenobiotics and endogenous compounds (By similarity).

Reactions catalysed:
Testosterone => Testosterone glucuronide

Enzyme or complex: UDP-glucuronosyltransferase 2B17 (UDP-glucuronosyltransferase 3A1, UGT3A1, UniProt Q1LZI1)